Siroheme biosynthesis in Mucilaginibacter pedocola

Class: Porphyrin-containing compound metabolism. Proteins placed by automatic annotation (unreviewed entries).

Sub-pathway: sirohydrochlorin from precorrin-2
Step 1 of 1: precorrin-2 dehydrogenase (EC 1.3.1.76). Genes: BC343_22675 (A0A1S9PIK8)
  precorrin-2 + NAD(+) = sirohydrochlorin + NADH + 2 H(+) [RHEA:15613]
